Pyruvate metabolism in Melissococcus plutonius S1
Subsystem of EMBL GEMs Melissococcus plutonius S1, a genome-scale metabolic model of Melissococcus plutonius S1. It holds 11 reactions and 9 genes.
The model file names no subsystems; reactions are grouped by the subsystem or pathway that their identifiers have in BiGG, VMH, KEGG or MetaCyc, so a group may be only a fragment of its pathway.

1. Acetate kinase (ACKr), EC 2.7.2.15
   Acetate + ATP <-> Acetyl phosphate + ADP  (cytosol)
   Genes: WP_013774252.1

2. Phosphotransacetylase (PTAr), EC 2.3.1.8
   Acetyl-CoA + Phosphate <-> Acetyl phosphate + Coenzyme A  (cytosol)
   Genes: WP_013773633.1

3. Acetyl-CoA synthetase (ACS), EC 6.2.1.1
   Acetate + ATP + Coenzyme A -> Acetyl-CoA + AMP + Diphosphate  (cytosol)

4. Acetaldehyde dehydrogenase (acetylating) (ACALD), EC 1.2.1.10
   Acetaldehyde + Coenzyme A + Nicotinamide adenine dinucleotide <-> Acetyl-CoA + H+ + Nicotinamide adenine dinucleotide - reduced  (cytosol)
   Genes: WP_013773598.1

5. Lactate racemase (LacR), EC 5.1.2.1
   L-Lactate <-> D-Lactate  (cytosol)

6. D-lactate dehydrogenase (LDH_D), EC 1.1.1.28
   D-Lactate + Nicotinamide adenine dinucleotide <-> H+ + Nicotinamide adenine dinucleotide - reduced + Pyruvate  (cytosol)
   Genes: WP_048589619.1

7. Pyruvate formate lyase (PFL), EC 2.3.1.54
   Coenzyme A + Pyruvate -> Acetyl-CoA + Formate  (cytosol)
   Genes: WP_048589877.1 or (pflA [WP_013774001_1] and WP_048589877.1)

8. Pyruvate Oxidase (2) (POX2)
   H+ + H2O + 1.5 O2 + Phosphate + Pyruvate -> Acetyl phosphate + CO2 + 2 Hydrogen peroxide  (cytosol)
   Genes: WP_013774082.1

9. D-Lactaldehyde NAD+ oxidoreductase (glutathione-formylating) (LALDO)
   Reduced glutathione + D-Lactaldehyde + Nicotinamide adenine dinucleotide <-> H+ + (R)-S-Lactoylglutathione + Nicotinamide adenine dinucleotide - reduced  (cytosol)

10. Alcohol dehydrogenase  reverse rxn  acetaldehyde   ethanol (ALCD2ir), EC 1.1.1.71
   Acetaldehyde + H+ + Nicotinamide adenine dinucleotide - reduced -> Ethanol + Nicotinamide adenine dinucleotide  (cytosol)
   Genes: WP_013773033.1

11. Alcohol dehydrogenase (ethanol) (ALCD2x), EC 1.1.1.71
   Ethanol + Nicotinamide adenine dinucleotide <-> Acetaldehyde + H+ + Nicotinamide adenine dinucleotide - reduced  (cytosol)
   Genes: WP_013773033.1 or WP_013774462.1

Genes: WP_013773598.1, WP_013774252.1, WP_013773033.1, WP_013774462.1, WP_048589619.1, WP_048589877.1, pflA, WP_013774082.1, WP_013773633.1